L-homocysteine biosynthesis in Aurantimonas manganoxydans SI85-9A1

Class: Amino-acid biosynthesis. Proteins placed by automatic annotation (unreviewed entries).

Sub-pathway: L-homocysteine from S-adenosyl-L-homocysteine
Step 1 of 1: adenosylhomocysteinase (EC 3.13.2.1). Genes: ahcY (SI859A1_03269, Q1YFB2)
  S-adenosyl-L-homocysteine + H2O = L-homocysteine + adenosine [RHEA:21708]
